EMBL GEMs Beijerinckia mobilis UQM 1969: Reactions with no subsystem
Organism: Beijerinckia mobilis UQM 1969
21 reactions and 13 genes.

1. Arsenate reductase (thioredoxin) (ASR2), EC 1.20.4.4
   Arsenate + Reduced thioredoxin => Arsenite + H2O + Oxidized thioredoxin  (cytosol)
   Genes: WP_034993433.1

2. 4 carboxymuconolactone decarboxylase (CMLDC), EC 4.1.1.44
   4-Carboxymuconolactone => CO2 + H+ + 5-Oxo-4,5-dihydrofuran-2-acetate  (cytosol)

3. 3 hydroxyacyl CoA dehydratase  3 hydroxydodecanoyl CoA (ECOAH5_2)
   (S)-3-Hydroxydodecanoyl-CoA <=> H2O + Trans Dodec 2 enoyl CoA  (cytosol)

4. Glutaredoxin reductase (GRXR), EC 1.8.4.2
   Glutaredoxin (oxidized) + 2 Reduced glutathione => Glutaredoxin (reduced) + Oxidized glutathione  (cytosol)
   Genes: WP_012383337.1 or WP_034991415.1 or WP_034993994.1

5. SCYSSL (SCYSSL_1)
   2 Reduced glutathione + S-Sulfo-L-cysteine <=> L-Cysteine + Oxidized glutathione + H+ + Sulfite  (cytosol)

6. Biomass reaction (Growth)
   0.000215957 10-Formyltetrahydrofolate + 0.497466 L-Alanine + 0.000215957 S-Adenosyl-L-methionine + 0.286451 L-Arginine + 0.233442 L-Asparagine + 0.233442 L-Aspartate + 52.4155 ATP + 0.00504062 Calcium + 0.00504062 Chloride + 0.000557809 CoA + 9.68419e-05 Co2+ + 0.129292 CTP + 0.000686609 Cu2+ + 0.0886878 L-Cysteine + 0.0253397 DATP + 0.0261638 DCTP + 0.0261638 DGTP + 0.0253397 DTTP + 0.000215957 FAD + 0.00650293 Fe2+ + 0.00756142 Fe3+ + 0.254849 L-Glutamine + 0.254849 L-Glutamate + 0.59329 Glycine + 0.208303 GTP + 47.0666 H2O + 0.0917461 L-Histidine + 0.281354 L-Isoleucine + 0.189029 Potassium + 0.436303 L-Leucine + 0.332324 L-Lysine + 0.148832 L-Methionine + 0.00840103 Magnesium + 0.000215957 5,10-Methylenetetrahydrofolate + 0.000669178 Mn2+ + 9.68419e-05 Menaquinol 8 + 0.00177318 NAD+ + 0.000432883 NADP+ + 0.179414 L-Phenylalanine + 0.214074 L-Proline + 0.000215957 Pyridoxal 5'-phosphate + 0.000215957 Riboflavin + 0.208977 L-Serine + 0.004201 Sulfate + 0.000215957 5,6,7,8-Tetrahydrofolate + 0.000215957 Thiamine diphosphate + 0.245675 L-Threonine + 0.0550478 L-Tryptophan + 0.133541 L-Tyrosine + 0.0968419 Undecaprenyl-diphospho-N-acetylmuramoyl-(N-acetylglucosamine)-L-ala-D-glu-meso-2,6-diaminopimeloyl-D-ala-D-ala + 0.139553 UTP + 0.409798 L-Valine + 0.000330231 Zinc => 52.2462 ADP + 52.2462 H+ + 52.242 Phosphate + 0.749462 Diphosphate  (cytosol)

7. Glutathione peroxidase (GTHPe_1)
   Oxidized glutathione + 2 H2O <=> 2 Reduced glutathione + Hydrogen peroxide  (extracellular space)
   Genes: WP_034998019.1

8. 3 hydroxyacyl CoA dehydrogenase  acetoacetyl CoA (HACD1_2)
   Acetoacetyl-CoA + H+ + NADH <=> NAD+ + S 3 Hydroxybutyryl CoA  (cytosol)
   Genes: WP_034995593.1 or WP_034998566.1

9. 3 hydroxyacyl CoA dehydratase  3 hydroxybutanoyl CoA (ECOAH1_2)
   S 3 Hydroxybutyryl CoA <=> Crotonoyl-CoA + H2O  (cytosol)

10. 3-ketoacyl-CoA thiolase (KAT2), EC 2.3.1.9
   3-Oxohexanoyl-CoA + CoA => Acetyl-CoA + Butanoyl-CoA  (cytosol)
   Genes: WP_034998568.1

11. 3-ketoacyl-CoA thiolase (KAT3), EC 2.3.1.9
   3-Oxooctanoyl-CoA + CoA => Acetyl-CoA + Hexanoyl-CoA (n-C6:0CoA)  (cytosol)
   Genes: WP_034998568.1

12. 3-ketoacyl-CoA thiolase (KAT4), EC 2.3.1.9
   3-Oxodecanoyl-CoA + CoA => Acetyl-CoA + Octanoyl-CoA (n-C8:0CoA)  (cytosol)
   Genes: WP_034998568.1

13. 3-ketoacyl-CoA thiolase (KAT5), EC 2.3.1.9
   3-Oxododecanoyl-CoA + CoA => Acetyl-CoA + Decanoyl-CoA (n-C10:0CoA)  (cytosol)
   Genes: WP_034998568.1

14. 3-ketoacyl-CoA thiolase (KAT6), EC 2.3.1.9
   3-Oxotetradecanoyl-CoA + CoA => Acetyl-CoA + Dodecanoyl-CoA (n-C12:0CoA)  (cytosol)
   Genes: WP_034998568.1

15. 3-ketoacyl-CoA thiolase (KAT7), EC 2.3.1.9
   3-Oxohexadecanoyl-CoA + CoA => Acetyl-CoA + Tetradecanoyl-CoA (n-C14:0CoA)  (cytosol)
   Genes: WP_034998568.1

16. Methylmalonate semialdehyde dehydrogenase (MMSAD1_1)
   CoA + NAD+ + 2R 2 Methyl 3 oxopropanoate => CO2 + NADH + Propanoyl-CoA  (cytosol)

17. OP4ENH3, EC 4.2.1.80
   H2O + 2-Oxopent-4-enoate => 4-Hydroxy-2-oxopentanoate  (cytosol)
   Genes: WP_034998933.1

18. HOPNTAL3, EC 4.1.3.39
   4-Hydroxy-2-oxopentanoate => Acetaldehyde + Pyruvate  (cytosol)
   Genes: WP_034990663.1

19. L-alanine dehydrogenase (ALAD_syn), EC 1.4.1.1
   H+ + NADH + Ammonium + Pyruvate => L-Alanine + H2O + NAD+  (cytosol)
   Genes: WP_034994795.1

20. Phosphoglycerate kinase (PGK_1)
   3-Phospho-D-glyceroyl phosphate + ADP <=> 3-Phospho-D-glycerate + ATP  (cytosol)
   Genes: WP_034999580.1

21. Succinyldiaminopimelate transaminase (SDPTAi), EC 2.6.1.17
   L-Glutamate + N-Succinyl-2-L-amino-6-oxoheptanedioate => 2-Oxoglutarate + N-Succinyl-LL-2,6-diaminoheptanedioate  (cytosol)
   Genes: WP_034991360.1

Genes: WP_034994795.1, WP_034993433.1, WP_012383337.1, WP_034991415.1, WP_034993994.1, WP_034998019.1, WP_034995593.1, WP_034998566.1, WP_034990663.1, WP_034998568.1, WP_034998933.1, WP_034999580.1, WP_034991360.1